Two-component system - Muriicola soli
KEGG pathway mur02020
Organism: Muriicola soli (Prokaryotes > Bacteria > Bacteroidota > Muriicola)
The steps and any description are KEGG's general ones. This genome's genes are matched to them by orthology.
Class: Environmental Information Processing > Signal transduction

## Interactions and regulation (reference wiring, genes placed by orthology)
- Key: -> activation, -| inhibition, => induced expression, =| repressed expression, --- binding, -+- dissociation, ..> indirect effect, -/- lost interaction, ... state change.
- Orthophosphate is linked to EQY75_07385 [phoR]/EQY75_11485 [phoR] (relation type not given)
- EQY75_07385 [phoR]/EQY75_11485 [phoR] -> EQY75_11490 [phoB1] (phosphorylation)
- EQY75_11490 [phoB1] => EQY75_05225 [ALP]; EQY75_08600 [phoD]

## Genes
- EQY75_07385: HAMP domain-containing histidine kinase [K07636; EC 2.7.13.3]
- EQY75_11485: sensor histidine kinase [K07636; EC 2.7.13.3]
- EQY75_11490: response regulator transcription factor [K07658]
- EQY75_05225: alkaline phosphatase [K01077; EC 3.1.3.1]
- EQY75_08600: alkaline phosphatase family protein [K01113; EC 3.1.3.1]
- EQY75_07535: PDZ domain-containing protein [K04771; EC 3.4.21.107]
- EQY75_08355: TolC family protein [K07796]
- EQY75_08350: efflux RND transporter periplasmic adaptor subunit [K07798]
- EQY75_08360: efflux RND transporter permease subunit [K07787]
- EQY75_08975: heme A synthase [K02259; EC 1.17.99.9]
- EQY75_06400: response regulator transcription factor [K07668]
- dnaA (EQY75_07500): chromosomal replication initiator protein DnaA [K02313]
- EQY75_04420: peptidase M15 [K08641; EC 3.4.13.22]
- EQY75_05620: class A beta-lactamase-related serine hydrolase [K01467; EC 3.5.2.6]
- EQY75_09250: P-II family nitrogen regulator [K04751]
- EQY75_09340: glutamine synthetase type III [K01915; EC 6.3.1.2]
- EQY75_09345: glutamine synthetase [K01915; EC 6.3.1.2]
- EQY75_04185: acetyl-CoA C-acyltransferase [K00626; EC 2.3.1.9]
- rpoN (EQY75_01125): RNA polymerase sigma-54 factor [K03092]
- EQY75_07130: Crp/Fnr family transcriptional regulator [K10914]
- ccoN (EQY75_00890): cytochrome-c oxidase, cbb3-type subunit I [K15862; EC 7.1.1.9]
- EQY75_00885: CcoQ/FixQ family Cbb3-type cytochrome c oxidase assembly chaperone [K00407]
- EQY75_00880: c-type cytochrome [K00406]
- EQY75_00100: TolC family protein [K12340]
- EQY75_01410: TolC family protein [K12340]
- EQY75_10810: TolC family protein [K12340]
- EQY75_04720: polysaccharide export protein [K01991]
- EQY75_07505: low molecular weight phosphotyrosine protein phosphatase [K25307; EC 3.1.3.48]
- EQY75_04725: polysaccharide biosynthesis tyrosine autokinase [K16692; EC 2.7.10.3]
- EQY75_13155: UDP-N-acetylglucosamine 2-epimerase (non-hydrolyzing) [K01791; EC 5.1.3.14]
- EQY75_09620: DUF4974 domain-containing protein [K07165]
- EQY75_09975: FecR family protein [K07165]
